N-acetylneuraminate degradation in Corynebacterium crudilactis

Class: Amino-sugar metabolism. Proteins placed by automatic annotation (unreviewed entries).

Sub-pathway: D-fructose 6-phosphate from N-acetylneuraminate
Step 3 of 5: N-acylglucosamine-6-phosphate 2-epimerase (EC 5.1.3.9). Genes: ccrud_11945 (A0A172QVV1)
  an N-acyl-D-glucosamine 6-phosphate = an N-acyl-D-mannosamine 6-phosphate [RHEA:23932]
